# Vitamin digestion and absorption - Metarhizium brunneum
KEGG pathway mbrn04977
Organism: Metarhizium brunneum (Eukaryotes > Fungi > Ascomycetes > Sordariomycetes)
The steps and any description are KEGG's general ones. This genome's genes are matched to them by orthology.
Class: Organismal Systems > Digestive system

Genes:
YCF1 (26242335): ATP-binding cassette, subfamily C (CFTR/MRP), member 1 [K05665; EC 7.6.2.3]
abc2 (26246172): ATP-binding cassette, subfamily C (CFTR/MRP), member 1 [K05665; EC 7.6.2.3]
G6M90_00g027350 (26237296): LMBR1 domain-containing protein 1 [K14617]
